A KEGG organism pathway
Organism: Ralstonia nicotianae (Prokaryotes > Bacteria > Betaproteobacteria > Ralstonia)
Genes are placed on KEGG's reference pathway by orthology. The organism may not use every step.

## Reaction sequence 1
(1) Oxaloacetate + Propanoyl-CoA <=> 2-Methylcitrate. 2-Methylcitrate + CoA <=> Propanoyl-CoA + Oxaloacetate + H2O (R00931, EC 2.3.3.5). Catalysed by 2-methylcitrate synthase: prpC (GO999_22715).
(2) 2-Methylcitrate => 2-Methyl-trans-aconitate. 2-Methylcitrate <=> 2-Methyl-trans-aconitate + H2O (R11263, EC 4.2.1.117). Catalysed by 2-methylcitrate dehydratase (2-methyl-trans-aconitate forming): acnD (GO999_22710).
(3) 2-Methyl-trans-aconitate <=> (Z)-But-2-ene-1,2,3-tricarboxylate (R11264, EC 5.3.3.-). Catalysed by 2-methylaconitate isomerase: prpF (GO999_22705).
* Alternative to steps 2-3: 2-Methylcitrate => (Z)-But-2-ene-1,2,3-tricarboxylate. 2-Methylcitrate <=> (Z)-But-2-ene-1,2,3-tricarboxylate + H2O (R04424, EC 4.2.1.79). Catalysed by 2-methylcitrate dehydratase: GO999_06855.
(4) (Z)-But-2-ene-1,2,3-tricarboxylate <=> (2S,3R)-3-Hydroxybutane-1,2,3-tricarboxylate. (2S,3R)-3-Hydroxybutane-1,2,3-tricarboxylate <=> (Z)-But-2-ene-1,2,3-tricarboxylate + H2O (R04425, EC 4.2.1.99). Catalysed by aconitate hydratase 2 / 2-methylisocitrate dehydratase: acnB (GO999_23625); aconitate hydratase A / 2-methylisocitrate dehydratase: acnA (GO999_06850), acnA (GO999_23615).
(5) (2S,3R)-3-Hydroxybutane-1,2,3-tricarboxylate <=> Succinate. (2S,3R)-3-Hydroxybutane-1,2,3-tricarboxylate <=> Pyruvate + Succinate (R00409, EC 4.1.3.30). Catalysed by isocitrate/methylisocitrate lyase: aceA (GO999_09570); methylisocitrate lyase: prpB (GO999_06865), prpB (GO999_22720).
(6) Succinate => Fumarate. Quinone + Succinate <=> Hydroquinone + Fumarate (R02164, EC 1.3.5.1). Catalysed by succinate dehydrogenase flavoprotein subunit: GO999_06895; succinate dehydrogenase iron-sulfur subunit: GO999_06900; succinate dehydrogenase cytochrome b subunit: sdhC (GO999_06885); succinate dehydrogenase membrane anchor subunit: sdhD (GO999_06890).
(7) Fumarate => (S)-Malate. (S)-Malate <=> Fumarate + H2O (R01082, EC 4.2.1.2). Catalysed by fumarate hydratase, class I: GO999_07080; fumarate hydratase, class II: fumC (GO999_20420).
(8) (S)-Malate => Oxaloacetate. (S)-Malate + NAD+ <=> Oxaloacetate + NADH + H+ (R00342, EC 1.1.1.37). Catalysed by malate dehydrogenase: GO999_06875. Alternatively: (S)-Malate + Quinone <=> Oxaloacetate + Hydroquinone (R00361, EC 1.1.5.4). Catalysed by malate dehydrogenase (quinone): mqo (GO999_18100).

## Further reactions
* Propanoyl-CoA <=> Propenoyl-CoA. Electron-transferring flavoprotein + Propanoyl-CoA <=> Reduced electron-transferring flavoprotein + Propenoyl-CoA (R04432, EC 1.3.8.1). Catalysed by butyryl-CoA dehydrogenase: GO999_15395.
* Propenoyl-CoA <=> 3-Hydroxypropionyl-CoA. 3-Hydroxypropionyl-CoA <=> Propenoyl-CoA + H2O (R03045, EC 4.2.1.17). Catalysed by enoyl-CoA hydratase: GO999_02570.
* 3-Oxopropanoate => Acetyl-CoA. 3-Oxopropanoate + CoA + NAD+ <=> Acetyl-CoA + CO2 + NADH + H+ (R00705, EC 1.2.1.18, 1.2.1.27). Catalysed by malonate-semialdehyde dehydrogenase (acetylating) / methylmalonate-semialdehyde dehydrogenase: mmsA (GO999_04035), mmsA (GO999_17305), mmsA (GO999_19305).
* 3-Oxopropanoate => Acetyl-CoA. 3-Oxopropanoate + CoA + NADP+ <=> Acetyl-CoA + CO2 + NADPH + H+ (R00706, EC 1.2.1.18). Catalysed by malonate-semialdehyde dehydrogenase (acetylating) / methylmalonate-semialdehyde dehydrogenase: mmsA.
* Propanoyl-CoA <=> Propionyladenylate. Propionyladenylate + CoA <=> AMP + Propanoyl-CoA (R00926, EC 6.2.1.1, 6.2.1.17). Catalysed by acetyl-CoA synthetase: acs (GO999_07095), GO999_17310, GO999_20340; propionyl-CoA synthetase: prpE (GO999_07355).
* Propionyladenylate <=> Propanoate. ATP + Propanoate <=> Diphosphate + Propionyladenylate (R01354, EC 6.2.1.1, 6.2.1.17). Catalysed by acetyl-CoA synthetase: acs, GO999_17310, GO999_20340; propionyl-CoA synthetase: prpE.
* Thiamin diphosphate + 2-Oxobutanoate => 2-(alpha-Hydroxypropyl)thiamine diphosphate. 2-Oxobutanoate + Thiamin diphosphate <=> 2-(alpha-Hydroxypropyl)thiamine diphosphate + CO2 (R10996, EC 1.2.4.4). Catalysed by 2-oxoisovalerate dehydrogenase E1 component subunit alpha: pdhA (GO999_08615); 2-oxoisovalerate dehydrogenase E1 component subunit beta: GO999_08620.
* 2-(alpha-Hydroxypropyl)thiamine diphosphate + Enzyme N6-(lipoyl)lysine <=> Enzyme N6-(S-propyldihydrolipoyl)lysine + Thiamin diphosphate (R10997, EC 1.2.4.4). Catalysed by 2-oxoisovalerate dehydrogenase E1 component subunit alpha: pdhA; 2-oxoisovalerate dehydrogenase E1 component subunit beta: GO999_08620.
* Enzyme N6-(S-propyldihydrolipoyl)lysine => Enzyme N6-(dihydrolipoyl)lysine + Propanoyl-CoA. Propanoyl-CoA + Enzyme N6-(dihydrolipoyl)lysine <=> CoA + Enzyme N6-(S-propyldihydrolipoyl)lysine (R10998, EC 2.3.1.168). Catalysed by 2-oxoisovalerate dehydrogenase E2 component (dihydrolipoyl transacylase): GO999_08625.
* Enzyme N6-(dihydrolipoyl)lysine => Enzyme N6-(lipoyl)lysine. Enzyme N6-(dihydrolipoyl)lysine + NAD+ <=> Enzyme N6-(lipoyl)lysine + NADH + H+ (R07618, EC 1.8.1.4). Catalysed by dihydrolipoyl dehydrogenase: lpdA (GO999_07785), lpdA (GO999_10060).
* Propanoate <=> Propanoyl-CoA. Acetyl-CoA + Propanoate <=> Acetate + Propanoyl-CoA (R00928, EC 2.8.3.1). Catalysed by propionate CoA-transferase: GO999_14310.
* Propenoyl-CoA => Propanoyl-CoA. Propanoyl-CoA + NADP+ <=> Propenoyl-CoA + NADPH + H+ (R00919, EC 1.3.1.-). Catalysed by acrylyl-CoA reductase (NADPH): GO999_02470.
* 3-Oxopropanoate <=> beta-Alanine. L-Alanine + 3-Oxopropanoate <=> Pyruvate + beta-Alanine (R00907, EC 2.6.1.18). Catalysed by beta-alanine--pyruvate transaminase: GO999_19310.
* beta-Alanine <=> 3-Oxopropanoate. beta-Alanine + 2-Oxoglutarate <=> 3-Oxopropanoate + L-Glutamate (R00908, EC 2.6.1.19). Catalysed by 4-aminobutyrate aminotransferase: gabT (GO999_16560).
* Acetyl-CoA => Malonyl-CoA. ATP + Acetyl-CoA + HCO3- <=> ADP + Orthophosphate + Malonyl-CoA (R00742, EC 6.4.1.2). Catalysed by acetyl-CoA carboxylase, biotin carboxylase subunit: accC (GO999_03020), accC (GO999_18705); acetyl-CoA carboxylase carboxyl transferase subunit alpha: GO999_10610; acetyl-CoA carboxylase carboxyl transferase subunit beta: GO999_06965; acetyl-CoA carboxylase biotin carboxyl carrier protein: GO999_03025, GO999_18690, GO999_18710.
* (S)-Methylmalonate semialdehyde => Propanoyl-CoA. (S)-Methylmalonate semialdehyde + CoA + NAD+ <=> Propanoyl-CoA + CO2 + NADH + H+ (R00935, EC 1.2.1.27). Catalysed by malonate-semialdehyde dehydrogenase (acetylating) / methylmalonate-semialdehyde dehydrogenase: mmsA.
* Succinate <=> Succinyl-CoA. ATP + Succinate + CoA <=> ADP + Orthophosphate + Succinyl-CoA (R00405, EC 6.2.1.5). Catalysed by succinyl-CoA synthetase alpha subunit: sucD (GO999_13845); succinyl-CoA synthetase beta subunit: sucC (GO999_13850).
* Glycerone phosphate => Methylglyoxal. Glycerone phosphate <=> Methylglyoxal + Orthophosphate (R01016, EC 4.2.3.3). Catalysed by methylglyoxal synthase: GO999_05945.
* (S)-Lactate <=> Lactoyl-CoA. Lactoyl-CoA + Propanoate <=> (S)-Lactate + Propanoyl-CoA (R01449, EC 2.8.3.1). Catalysed by propionate CoA-transferase: GO999_14310.

## Compounds on the reference map, across all species
Acetyl-CoA; Oxaloacetate; Succinate; Thiamin diphosphate; Malonyl-CoA; Succinyl-CoA; beta-Alanine; Propanoyl-CoA; 2-Oxobutanoate; Glycerone phosphate; Propanoate; (S)-Lactate; 3-Oxopropanoate; (S)-Lactaldehyde; Propanal; Acrylic acid; Methylglyoxal; Propane-1,2-diol; (S)-Methylmalonyl-CoA; Propynoate; Lactoyl-CoA; Propenoyl-CoA; 3-Hydroxypropanoate; (R)-Methylmalonyl-CoA; Methylmalonate; 2-Methylcitrate; beta-Alanyl-CoA; Propanoyl phosphate; (Z)-But-2-ene-1,2,3-tricarboxylate; (2S,3R)-3-Hydroxybutane-1,2,3-tricarboxylate; Hydroxyacetone; 3-Hydroxypropionyl-CoA; Propane-1-ol; Propionyladenylate; 2-Hydroxybutanoic acid; 3-Oxopropionyl-CoA; (S)-Methylmalonate semialdehyde; Enzyme N6-(lipoyl)lysine; Enzyme N6-(dihydrolipoyl)lysine; 2-(alpha-Hydroxypropyl)thiamine diphosphate; Enzyme N6-(S-propyldihydrolipoyl)lysine; 2-Methyl-trans-aconitate

This pathway is Propanoate metabolism - Ralstonia nicotianae.
KEGG pathway rnc00640
Class: Metabolism > Carbohydrate metabolism

## Modules complete in this genome
* Methylcitrate cycle (M00982)

## Related pathways
* Glycolysis / Gluconeogenesis; Citrate cycle (TCA cycle); Glycine, serine and threonine metabolism; Cysteine and methionine metabolism; Valine, leucine and isoleucine degradation; beta-Alanine metabolism; Pyruvate metabolism; C5-Branched dibasic acid metabolism; Pantothenate and CoA biosynthesis
